Pyruvate metabolism in Aeromonas bestiarum
Subsystem of Aeromonas_bestiarum_S12_bc12_testmultiplegenomes (TheMEMOLab/SalmonMicrobialGenomeAtlas_SMGA), a genome-scale metabolic model of Aeromonas bestiarum. It holds 22 reactions and 42 genes.

reaction | equation | compartment | EC | gene rule | PMID
aldehyde dehydrogenase (aminoacetaldehyde, nad[c]) | Aminoacetaldehyde + H2O + NAD+ <=> Glycine + 2 H+ + NADH | cytosol | - | Aeromonas_bestiarum_S12_bc12__testmultiplegenomes.RAST.CDS.4267 or Aeromonas_bestiarum_S12_bc12__testmultiplegenomes.RAST.CDS.2831 or Aeromonas_bestiarum_S12_bc12__testmultiplegenomes.RAST.CDS.3161 | -
acetaldehyde dehydrogenase (acetylating) | Acetaldehyde + CoA + NAD+ <=> Acetyl-CoA + H+ + NADH | cytosol | 1.2.1.10 | (Aeromonas_bestiarum_S12_bc12__testmultiplegenomes.RAST.CDS.1712 or Aeromonas_bestiarum_S12_bc12__testmultiplegenomes.RAST.CDS.2886) or Aeromonas_bestiarum_S12_bc12__testmultiplegenomes.RAST.CDS.1712 | -
Acetyl-CoA:carbon-dioxide ligase (ADP-forming) | Acetyl-CoA + Carboxybiotin-carboxyl-carrier protein => Holocarboxylase (biotin covalent bound to Lys residue of apoC) + Malonyl-CoA | cytosol | - | Aeromonas_bestiarum_S12_bc12__testmultiplegenomes.RAST.CDS.3221 and Aeromonas_bestiarum_S12_bc12__testmultiplegenomes.RAST.CDS.1649 | -
Pyruvate-flavodoxin oxidoreductase (EC 1.2.7.-) | Acetyl-CoA + CO2 + Reduced ferredoxin <=> CoA + Oxidized ferredoxin + H+ + Pyruvate | cytosol | - | Aeromonas_bestiarum_S12_bc12__testmultiplegenomes.RAST.CDS.1086 or Aeromonas_bestiarum_S12_bc12__testmultiplegenomes.RAST.CDS.2846 | -
2-aceto-2-hydroxybutanoate synthase | 2-Oxobutanoate + H+ + Pyruvate => (S)-2-Aceto-2-hydroxybutanoate + CO2 | cytosol | 2.2.1.6 | Aeromonas_bestiarum_S12_bc12__testmultiplegenomes.RAST.CDS.3291 or (Aeromonas_bestiarum_S12_bc12__testmultiplegenomes.RAST.CDS.3575 or Aeromonas_bestiarum_S12_bc12__testmultiplegenomes.RAST.CDS.38) or (Aeromonas_bestiarum_S12_bc12__testmultiplegenomes.RAST.CDS.39 or Aeromonas_bestiarum_S12_bc12__testmultiplegenomes.RAST.CDS.3573) | -
D-Lactate Dehydrogenase | D-lactate + NAD+ <=> H+ + NADH + Pyruvate | cytosol | 1.1.1.28 | Aeromonas_bestiarum_S12_bc12__testmultiplegenomes.RAST.CDS.64 | -
pyruvate dehydrogenase | CoA + NAD+ + Pyruvate => Acetyl-CoA + CO2 + NADH | cytosol | 1.2.1, 1.2.1.51, 1.2.4.1 | (Aeromonas_bestiarum_S12_bc12__testmultiplegenomes.RAST.CDS.3418 or Aeromonas_bestiarum_S12_bc12__testmultiplegenomes.RAST.CDS.393) or Aeromonas_bestiarum_S12_bc12__testmultiplegenomes.RAST.CDS.391 or Aeromonas_bestiarum_S12_bc12__testmultiplegenomes.RAST.CDS.393 or Aeromonas_bestiarum_S12_bc12__testmultiplegenomes.RAST.CDS.392 | -
phosphotransacetylase | Acetyl-CoA + phosphate <=> Acetyl phosphate + CoA | cytosol | 2.3.1.8 | Aeromonas_bestiarum_S12_bc12__testmultiplegenomes.RAST.CDS.3572 | -
acetate kinase | Acetate + ATP <=> Acetyl phosphate + ADP | cytosol | 2.7.2.1, 2.7.2.15 | Aeromonas_bestiarum_S12_bc12__testmultiplegenomes.RAST.CDS.650 or Aeromonas_bestiarum_S12_bc12__testmultiplegenomes.RAST.CDS.3571 | -
acylphosphatase (2) | Acetyl phosphate + H2O => Acetate + H+ + phosphate | cytosol | 3.6.1.7 | Aeromonas_bestiarum_S12_bc12__testmultiplegenomes.RAST.CDS.2452 or Aeromonas_bestiarum_S12_bc12__testmultiplegenomes.RAST.CDS.2174 | -
pyruvate formate lyase | CoA + Pyruvate => Acetyl-CoA + Formate | cytosol | 2.3.1.54 | Aeromonas_bestiarum_S12_bc12__testmultiplegenomes.RAST.CDS.1901 or Aeromonas_bestiarum_S12_bc12__testmultiplegenomes.RAST.CDS.1399 | -
Formate-hydrogen lyase | Formate + H+ => CO2 + Hydrogen | cytosol | - | Aeromonas_bestiarum_S12_bc12__testmultiplegenomes.RAST.CDS.2444 or Aeromonas_bestiarum_S12_bc12__testmultiplegenomes.RAST.CDS.2446 or Aeromonas_bestiarum_S12_bc12__testmultiplegenomes.RAST.CDS.2445 or Aeromonas_bestiarum_S12_bc12__testmultiplegenomes.RAST.CDS.2447 | -
alcohol dehydrogenase (glycerol) | D-Glyceraldehyde + H+ + NADH <=> Glycerol + NAD+ | cytosol | 1.1.1.21, 1.1.1.72 | Aeromonas_bestiarum_S12_bc12__testmultiplegenomes.RAST.CDS.1712 or Aeromonas_bestiarum_S12_bc12__testmultiplegenomes.RAST.CDS.2886 | -
alcohol dehydrogenase Propanal | H+ + NADH + Propanal <=> NAD+ + 1-Propanol | cytosol | - | Aeromonas_bestiarum_S12_bc12__testmultiplegenomes.RAST.CDS.1712 or Aeromonas_bestiarum_S12_bc12__testmultiplegenomes.RAST.CDS.2886 | -
Malic Enzyme (NADP) | L-malate + NADP+ => CO2 + NADPH + Pyruvate | cytosol | 1.1.1.40 | Aeromonas_bestiarum_S12_bc12__testmultiplegenomes.RAST.CDS.51 | -
phosphoenolpyruvate carboxylase, reversible | H+ + Oxaloacetate + phosphate <=> CO2 + H2O + Phosphoenolpyruvate | cytosol | - | Aeromonas_bestiarum_S12_bc12__testmultiplegenomes.RAST.CDS.3883 | -
Dihydroxyacetone phosphotransferase | glycerone + Phosphoenolpyruvate => Dihydroxyacetone phosphate + Pyruvate | cytosol | 2.7.1.121 | Aeromonas_bestiarum_S12_bc12__testmultiplegenomes.RAST.CDS.1220 or Aeromonas_bestiarum_S12_bc12__testmultiplegenomes.RAST.CDS.200 or Aeromonas_bestiarum_S12_bc12__testmultiplegenomes.RAST.CDS.200 or Aeromonas_bestiarum_S12_bc12__testmultiplegenomes.RAST.CDS.199 or Aeromonas_bestiarum_S12_bc12__testmultiplegenomes.RAST.CDS.200 or Aeromonas_bestiarum_S12_bc12__testmultiplegenomes.RAST.CDS.198 or Aeromonas_bestiarum_S12_bc12__testmultiplegenomes.RAST.CDS.200 | -
Methylglyoxal Synthase | Dihydroxyacetone phosphate => methylglyoxal + phosphate | cytosol | 4.2.3.3 | Aeromonas_bestiarum_S12_bc12__testmultiplegenomes.RAST.CDS.423 | -
Aldose Reductase (Methylglyoxal) | H+ + methylglyoxal + NADPH => hydroxyacetone + NADP+ | cytosol | 1.1.1, 1.1.1.- | Aeromonas_bestiarum_S12_bc12__testmultiplegenomes.RAST.CDS.135 or Aeromonas_bestiarum_S12_bc12__testmultiplegenomes.RAST.CDS.3994 | -
Lactoylglutathione Lyase | Reduced glutathione + methylglyoxal => (R)-S-lactoylglutathionate(1-) | cytosol | 4.4.1.5 | Aeromonas_bestiarum_S12_bc12__testmultiplegenomes.RAST.CDS.1688 or Aeromonas_bestiarum_S12_bc12__testmultiplegenomes.RAST.CDS.3693 | -
Hydroxyacylglutathione Hydrolase | H2O + (R)-S-lactoylglutathionate(1-) => Reduced glutathione + H+ + D-lactate | cytosol | 3.1.2.6 | Aeromonas_bestiarum_S12_bc12__testmultiplegenomes.RAST.CDS.2774 | -
D-lactate dehydrogenase | D-lactate + Ubiquinone-8 => Pyruvate + Ubiquinol-8 | cytosol | - | Aeromonas_bestiarum_S12_bc12__testmultiplegenomes.RAST.CDS.64 | -

Genes: Aeromonas_bestiarum_S12_bc12__testmultiplegenomes.RAST.CDS.4267, Aeromonas_bestiarum_S12_bc12__testmultiplegenomes.RAST.CDS.2831, Aeromonas_bestiarum_S12_bc12__testmultiplegenomes.RAST.CDS.3161, Aeromonas_bestiarum_S12_bc12__testmultiplegenomes.RAST.CDS.1712, Aeromonas_bestiarum_S12_bc12__testmultiplegenomes.RAST.CDS.2886, Aeromonas_bestiarum_S12_bc12__testmultiplegenomes.RAST.CDS.3221, Aeromonas_bestiarum_S12_bc12__testmultiplegenomes.RAST.CDS.1649, Aeromonas_bestiarum_S12_bc12__testmultiplegenomes.RAST.CDS.3291, Aeromonas_bestiarum_S12_bc12__testmultiplegenomes.RAST.CDS.3575, Aeromonas_bestiarum_S12_bc12__testmultiplegenomes.RAST.CDS.38, Aeromonas_bestiarum_S12_bc12__testmultiplegenomes.RAST.CDS.39, Aeromonas_bestiarum_S12_bc12__testmultiplegenomes.RAST.CDS.3573, Aeromonas_bestiarum_S12_bc12__testmultiplegenomes.RAST.CDS.650, Aeromonas_bestiarum_S12_bc12__testmultiplegenomes.RAST.CDS.3571, Aeromonas_bestiarum_S12_bc12__testmultiplegenomes.RAST.CDS.2452, Aeromonas_bestiarum_S12_bc12__testmultiplegenomes.RAST.CDS.2174, Aeromonas_bestiarum_S12_bc12__testmultiplegenomes.RAST.CDS.135, Aeromonas_bestiarum_S12_bc12__testmultiplegenomes.RAST.CDS.3994, Aeromonas_bestiarum_S12_bc12__testmultiplegenomes.RAST.CDS.1220, Aeromonas_bestiarum_S12_bc12__testmultiplegenomes.RAST.CDS.200, Aeromonas_bestiarum_S12_bc12__testmultiplegenomes.RAST.CDS.199, Aeromonas_bestiarum_S12_bc12__testmultiplegenomes.RAST.CDS.198, Aeromonas_bestiarum_S12_bc12__testmultiplegenomes.RAST.CDS.2444, Aeromonas_bestiarum_S12_bc12__testmultiplegenomes.RAST.CDS.2446, Aeromonas_bestiarum_S12_bc12__testmultiplegenomes.RAST.CDS.2445, Aeromonas_bestiarum_S12_bc12__testmultiplegenomes.RAST.CDS.2447, Aeromonas_bestiarum_S12_bc12__testmultiplegenomes.RAST.CDS.2774, Aeromonas_bestiarum_S12_bc12__testmultiplegenomes.RAST.CDS.64, Aeromonas_bestiarum_S12_bc12__testmultiplegenomes.RAST.CDS.1688, Aeromonas_bestiarum_S12_bc12__testmultiplegenomes.RAST.CDS.3693, Aeromonas_bestiarum_S12_bc12__testmultiplegenomes.RAST.CDS.51, Aeromonas_bestiarum_S12_bc12__testmultiplegenomes.RAST.CDS.423, Aeromonas_bestiarum_S12_bc12__testmultiplegenomes.RAST.CDS.3418, Aeromonas_bestiarum_S12_bc12__testmultiplegenomes.RAST.CDS.393, Aeromonas_bestiarum_S12_bc12__testmultiplegenomes.RAST.CDS.391, Aeromonas_bestiarum_S12_bc12__testmultiplegenomes.RAST.CDS.392, Aeromonas_bestiarum_S12_bc12__testmultiplegenomes.RAST.CDS.1901, Aeromonas_bestiarum_S12_bc12__testmultiplegenomes.RAST.CDS.1399, Aeromonas_bestiarum_S12_bc12__testmultiplegenomes.RAST.CDS.1086, Aeromonas_bestiarum_S12_bc12__testmultiplegenomes.RAST.CDS.2846, Aeromonas_bestiarum_S12_bc12__testmultiplegenomes.RAST.CDS.3883, Aeromonas_bestiarum_S12_bc12__testmultiplegenomes.RAST.CDS.3572